L-isoleucine biosynthesis in Campylobacter iguaniorum

Class: Amino-acid biosynthesis. Proteins placed by automatic annotation (unreviewed entries).

Sub-pathway: L-isoleucine from 2-oxobutanoate
Step 1 of 4: acetolactate synthase (EC 2.2.1.6). Genes: ilvI (CIG1485E_1059, A0A076F9K1), ilvH (CIG1485E_1058, A0A076FGH8)
  2 pyruvate + H(+) = (2S)-2-acetolactate + CO2 [RHEA:25249]
Step 2 of 4: ketol-acid reductoisomerase (NADP(+)) (EC 1.1.1.86); ketol-acid reductoisomerase [NAD(P)(+)] (EC 1.1.1.383). Genes: ilvC (CIG1485E_1172, A0A076FAL4)
  (2R)-2,3-dihydroxy-3-methylbutanoate + NADP(+) = (2S)-2-acetolactate + NADPH + H(+) [RHEA:22068]
  (2R,3R)-2,3-dihydroxy-3-methylpentanoate + NADP(+) = (S)-2-ethyl-2-hydroxy-3-oxobutanoate + NADPH + H(+) [RHEA:13493]
Step 3 of 4: dihydroxy-acid dehydratase (EC 4.2.1.9). Genes: ilvD (CIG1485E_1637, A0A076FCU9)
  (2R)-2,3-dihydroxy-3-methylbutanoate = 3-methyl-2-oxobutanoate + H2O [RHEA:24809]
  (2R,3R)-2,3-dihydroxy-3-methylpentanoate = (S)-3-methyl-2-oxopentanoate + H2O [RHEA:27694]
Step 4 of 4: branched-chain-amino-acid transaminase (EC 2.6.1.42). Genes: ilvE (CIG1485E_0316, A0A076F9J3)
  L-isoleucine + 2-oxoglutarate = (S)-3-methyl-2-oxopentanoate + L-glutamate [RHEA:24801]
  L-valine + 2-oxoglutarate = 3-methyl-2-oxobutanoate + L-glutamate [RHEA:24813]
  L-leucine + 2-oxoglutarate = 4-methyl-2-oxopentanoate + L-glutamate [RHEA:18321]
